A KEGG organism pathway
Organism: Acinetobacter junii (Prokaryotes > Bacteria > other Gammaproteobacteria > Acinetobacter)
Genes are placed on KEGG's reference pathway by orthology. The organism may not use every step.
Only part of this genome's gene assignments is listed here.

Reactions:
  dTDP-glucose => dTDP-4-oxo-6-deoxy-D-glucose. dTDP-glucose <=> dTDP-4-oxo-6-deoxy-D-glucose + H2O (R06513, EC 4.2.1.46). Catalysed by dTDP-glucose 4,6-dehydratase: BVL33_00940.

This pathway is Polyketide sugar unit biosynthesis - Acinetobacter junii.
KEGG pathway ajn00523
Class: Metabolism > Metabolism of terpenoids and polyketides

Modules complete in this genome:
  dTDP-L-Rha biosynthesis, Glc-1P => dTDP-L-Rha (M00793)
